Other glycan degradation - Mannheimia sp. USDA-ARS-USMARC-1261
KEGG pathway mvr00511
Organism: Mannheimia sp. USDA-ARS-USMARC-1261 (Prokaryotes > Bacteria > other Gammaproteobacteria > Mannheimia)
The steps and any description are KEGG's general ones. This genome's genes are matched to them by orthology.
Class: Metabolism > Glycan biosynthesis and metabolism

Genes:
- X781_13110: Sialidase NanB [K01186; EC 3.2.1.18]
- X781_2550: Beta-galactosidase [K01190; EC 3.2.1.23]
